Pyrimidine metabolism - Fomitiporia mediterranea
KEGG pathway fme00240
Organism: Fomitiporia mediterranea (Eukaryotes > Fungi > Basidiomycetes > Agaricomycetes)
Projected from a reference pathway through KEGG orthologs, so not all of it need apply to this organism.
Class: Metabolism > Nucleotide metabolism

## Pyrimidine deoxyribonucleotide biosynthesis, UDP => dTTP (module M00938, complete in this genome)
(1) UDP => dUDP. dUDP + Thioredoxin disulfide + H2O <=> Thioredoxin + UDP (R02018, EC 1.17.4.1). Catalysed by ribonucleoside-diphosphate reductase subunit M1: FOMMEDRAFT_128598; ribonucleoside-diphosphate reductase subunit M2: FOMMEDRAFT_126380.
(2) dUDP <=> dUTP. ATP + dUDP <=> ADP + dUTP (R02331, EC 2.7.4.6). Catalysed by nucleoside-diphosphate kinase: FOMMEDRAFT_139224.
(3) dUTP => dUMP. dUTP + H2O <=> dUMP + Diphosphate (R02100, EC 3.6.1.23). Catalysed by dUTP diphosphatase: FOMMEDRAFT_55727.
(4) dUMP => dTMP. dUMP + 5,10-Methylenetetrahydrofolate <=> Dihydrofolate + dTMP (R02101, EC 2.1.1.45). Catalysed by thymidylate synthase: FOMMEDRAFT_124123.
(5) dTMP => dTDP. ATP + dTMP <=> ADP + dTDP (R02094, EC 2.7.4.9). Catalysed by dTMP kinase: FOMMEDRAFT_73589.
(6) dTDP <=> dTTP. ATP + dTDP <=> ADP + dTTP (R02093, EC 2.7.4.6). Catalysed by nucleoside-diphosphate kinase: FOMMEDRAFT_139224.

## Pyrimidine ribonucleotide biosynthesis, UMP => UDP/UTP,CDP/CTP (module M00052, complete in this genome)
(1) UMP <=> UDP. ATP + UMP <=> ADP + UDP (R00158, EC 2.7.4.14). Catalysed by UMP-CMP kinase: FOMMEDRAFT_139031.
(2) UDP <=> UTP. ATP + UDP <=> ADP + UTP (R00156, EC 2.7.4.6). Catalysed by nucleoside-diphosphate kinase: FOMMEDRAFT_139224.
(3) UTP => CTP. ATP + UTP + Ammonia <=> ADP + Orthophosphate + CTP (R00571, EC 6.3.4.2). Catalysed by CTP synthase: FOMMEDRAFT_17793. Alternatively: ATP + UTP + L-Glutamine + H2O <=> ADP + Orthophosphate + CTP + L-Glutamate (R00573, EC 6.3.4.2). Catalysed by CTP synthase: FOMMEDRAFT_17793.
(4) CTP <=> CDP. ATP + CDP <=> ADP + CTP (R00570, EC 2.7.4.6). Catalysed by nucleoside-diphosphate kinase: FOMMEDRAFT_139224.

## Deoxyribonucleotide biosynthesis, ADP/GDP/CDP/UDP => dATP/dGTP/dCTP/dUTP (module M00053, complete in this genome)
(1) ADP => dADP. dADP + Thioredoxin disulfide + H2O <=> Thioredoxin + ADP (R02017, EC 1.17.4.1). Catalysed by ribonucleoside-diphosphate reductase subunit M1: FOMMEDRAFT_128598; ribonucleoside-diphosphate reductase subunit M2: FOMMEDRAFT_126380.
(2) dADP => dATP. ATP + dADP <=> ADP + dATP (R01137, EC 2.7.4.6). Catalysed by nucleoside-diphosphate kinase: FOMMEDRAFT_139224.
(3) New starting compound: GDP => dGDP. dGDP + Thioredoxin disulfide + H2O <=> GDP + Thioredoxin (R02019, EC 1.17.4.1). Catalysed by ribonucleoside-diphosphate reductase subunit M1: FOMMEDRAFT_128598; ribonucleoside-diphosphate reductase subunit M2: FOMMEDRAFT_126380.
(4) dGDP => dGTP. ATP + dGDP <=> ADP + dGTP (R01857, EC 2.7.4.6). Catalysed by nucleoside-diphosphate kinase: FOMMEDRAFT_139224.
(5) New starting compound: CDP => dCDP. dCDP + Thioredoxin disulfide + H2O <=> Thioredoxin + CDP (R02024, EC 1.17.4.1). Catalysed by ribonucleoside-diphosphate reductase subunit M1: FOMMEDRAFT_128598; ribonucleoside-diphosphate reductase subunit M2: FOMMEDRAFT_126380.
(6) dCDP <=> dCTP. ATP + dCDP <=> ADP + dCTP (R02326, EC 2.7.4.6). Catalysed by nucleoside-diphosphate kinase: FOMMEDRAFT_139224.
(7) New starting compound: UDP => dUDP. Reaction R02018 (FOMMEDRAFT_128598, FOMMEDRAFT_126380), as in step 1 of module M00938.
(8) dUDP <=> dUTP. Reaction R02331 (FOMMEDRAFT_139224), as in step 2 of module M00938.

## De novo pyrimidine biosynthesis, glutamine (+ PRPP) => UMP (module M00051, partly present)
(1) L-Glutamine => Carbamoyl phosphate. 2 ATP + L-Glutamine + HCO3- + H2O <=> 2 ADP + Orthophosphate + L-Glutamate + Carbamoyl phosphate (R00575, EC 6.3.5.5). Catalysed by carbamoyl-phosphate synthase large subunit: FOMMEDRAFT_138092; carbamoyl-phosphate synthase small subunit: FOMMEDRAFT_85162; carbamoyl-phosphate synthase / aspartate carbamoyltransferase: FOMMEDRAFT_169884.
(2) Carbamoyl phosphate => N-Carbamoyl-L-aspartate. Carbamoyl phosphate + L-Aspartate <=> Orthophosphate + N-Carbamoyl-L-aspartate (R01397, EC 2.1.3.2). Catalysed by carbamoyl-phosphate synthase / aspartate carbamoyltransferase: FOMMEDRAFT_169884.
(3) N-Carbamoyl-L-aspartate <=> (S)-Dihydroorotate. (S)-Dihydroorotate + H2O <=> N-Carbamoyl-L-aspartate (R01993, EC 3.5.2.3). Catalysed by dihydroorotase: FOMMEDRAFT_110814.
(4) (S)-Dihydroorotate <=> Orotate. (S)-Dihydroorotate + Fumarate <=> Orotate + Succinate (R01867, EC 1.3.98.1). Catalysed by dihydroorotate dehydrogenase (fumarate): FOMMEDRAFT_83881. Alternatively: (S)-Dihydroorotate + Quinone <=> Orotate + Hydroquinone (R01868, EC 1.3.5.2). Catalysed by dihydroorotate dehydrogenase: FOMMEDRAFT_100360.
(5) Orotate + 5-Phospho-alpha-D-ribose 1-diphosphate <=> Orotidine 5'-phosphate. Reaction R01870. No gene is listed for this step.
(6) Orotidine 5'-phosphate => UMP. Orotidine 5'-phosphate <=> UMP + CO2 (R00965, EC 4.1.1.23). Catalysed by orotidine-5'-phosphate decarboxylase: FOMMEDRAFT_89007.

## Further reactions
3-Oxopropanoate => 3-Hydroxypropanoate. 3-Hydroxypropanoate + NADP+ <=> 3-Oxopropanoate + NADPH + H+ (R09289, EC 1.1.1.-). Catalysed by 3-hydroxy acid dehydrogenase / malonic semialdehyde reductase: FOMMEDRAFT_119257.
Uracil => UMP. UMP + Diphosphate <=> Uracil + 5-Phospho-alpha-D-ribose 1-diphosphate (R00966, EC 2.4.2.9). Catalysed by uracil phosphoribosyltransferase: FOMMEDRAFT_88338, FOMMEDRAFT_90548.
UMP => Uridine. UMP + H2O <=> Uridine + Orthophosphate (R00963, EC 3.1.3.5). Catalysed by 5'-nucleotidase: FOMMEDRAFT_20914, FOMMEDRAFT_93442; 5'/3'-nucleotidase: FOMMEDRAFT_111950, FOMMEDRAFT_142337.
Uridine => UMP. ATP + Uridine <=> ADP + UMP (R00964, EC 2.7.1.48). Catalysed by uridine kinase: FOMMEDRAFT_77309.
Uracil <=> Pseudouridine 5'-phosphate. Uracil + D-Ribose 5-phosphate <=> Pseudouridine 5'-phosphate + H2O (R01055, EC 4.2.1.70). Catalysed by pseudouridylate synthase / pseudouridine kinase: FOMMEDRAFT_133422.
Uridine => UMP. UTP + Uridine <=> UDP + UMP (R00967). Catalysed by uridine kinase: FOMMEDRAFT_77309.
Uridine => UMP. GTP + Uridine <=> GDP + UMP (R00968, EC 2.7.1.48). Catalysed by uridine kinase: FOMMEDRAFT_77309.
Uridine => UMP. ITP + Uridine <=> IDP + UMP (R00970). Catalysed by uridine kinase: FOMMEDRAFT_77309.
Uridine => Uracil. Uridine + H2O <=> Uracil + D-Ribose (R01080, EC 3.2.2.3). Catalysed by uridine nucleosidase: FOMMEDRAFT_111551.
Uridine <=> Uracil. Uridine + Orthophosphate <=> Uracil + alpha-D-Ribose 1-phosphate (R01876, EC 2.4.2.3). Catalysed by uridine phosphorylase: FOMMEDRAFT_114094.
Uridine => UMP. dGTP + Uridine <=> dGDP + UMP (R01880). Catalysed by uridine kinase: FOMMEDRAFT_77309.
Uridine => UMP. dTTP + Uridine <=> dTDP + UMP (R02097). Catalysed by uridine kinase: FOMMEDRAFT_77309.
Uridine => UMP. dCTP + Uridine <=> dCDP + UMP (R02327). Catalysed by uridine kinase: FOMMEDRAFT_77309.
Uridine => UMP. dUTP + Uridine <=> dUDP + UMP (R02332). Catalysed by uridine kinase: FOMMEDRAFT_77309.
UDP => UMP. UDP + H2O <=> UMP + Orthophosphate (R00155, EC 3.6.1.5). Catalysed by Golgi apyrase: FOMMEDRAFT_46305.
dUMP => dUDP. ATP + dUMP <=> ADP + dUDP (R02098, EC 2.7.4.9). Catalysed by dTMP kinase: FOMMEDRAFT_73589.
dUMP => Deoxyuridine. dUMP + H2O <=> Deoxyuridine + Orthophosphate (R02102, EC 3.1.3.5, 3.1.3.89). Catalysed by 5'-nucleotidase: FOMMEDRAFT_20914, FOMMEDRAFT_93442; 5'/3'-nucleotidase: FOMMEDRAFT_111950, FOMMEDRAFT_142337; 5'-deoxynucleotidase: FOMMEDRAFT_130640.
Deoxyuridine <=> Uracil. Deoxyuridine + Orthophosphate <=> Uracil + 2-Deoxy-D-ribose 1-phosphate (R02484, EC 2.4.2.3). Catalysed by uridine phosphorylase: FOMMEDRAFT_114094.
dTMP => Thymidine. dTMP + H2O <=> Thymidine + Orthophosphate (R01569, EC 3.1.3.5, 3.1.3.89). Catalysed by 5'-nucleotidase: FOMMEDRAFT_20914, FOMMEDRAFT_93442; 5'/3'-nucleotidase: FOMMEDRAFT_111950, FOMMEDRAFT_142337; 5'-deoxynucleotidase: FOMMEDRAFT_130640.
dTDP => dTMP. dTDP + H2O <=> dTMP + Orthophosphate (R02092, EC 3.6.1.5). Catalysed by Golgi apyrase: FOMMEDRAFT_46305.
dTTP => dTDP. dTTP + H2O <=> dTDP + Orthophosphate (R02095, EC 3.6.1.5). Catalysed by Golgi apyrase: FOMMEDRAFT_46305.
UTP => UDP. UTP + H2O <=> UDP + Orthophosphate (R00159, EC 3.6.1.5). Catalysed by Golgi apyrase: FOMMEDRAFT_46305.
Cytosine => Uracil. Cytosine + H2O <=> Uracil + Ammonia (R00974, EC 3.5.4.1). Catalysed by cytosine/creatinine deaminase: FOMMEDRAFT_24695.
Cytidine => CMP. ATP + Cytidine <=> ADP + CMP (R00513, EC 2.7.1.48). Catalysed by uridine kinase: FOMMEDRAFT_77309.
CMP => Cytidine. CMP + H2O <=> Cytidine + Orthophosphate (R00511, EC 3.1.3.5). Catalysed by 5'-nucleotidase: FOMMEDRAFT_20914, FOMMEDRAFT_93442; 5'/3'-nucleotidase: FOMMEDRAFT_111950, FOMMEDRAFT_142337.
Cytidine => CMP. UTP + Cytidine <=> UDP + CMP (R00516). Catalysed by uridine kinase: FOMMEDRAFT_77309.
CMP <=> CDP. ATP + CMP <=> ADP + CDP (R00512, EC 2.7.4.14). Catalysed by UMP-CMP kinase: FOMMEDRAFT_139031.
CDP => CMP. CDP + H2O <=> CMP + Orthophosphate (R00514, EC 3.6.1.5). Catalysed by Golgi apyrase: FOMMEDRAFT_46305.
dCMP => dUMP. dCMP + H2O <=> dUMP + Ammonia (R01663, EC 3.5.4.12). Catalysed by dCMP deaminase: FOMMEDRAFT_170881.
dCMP => Deoxycytidine. dCMP + H2O <=> Deoxycytidine + Orthophosphate (R01664, EC 3.1.3.5, 3.1.3.89). Catalysed by 5'-nucleotidase: FOMMEDRAFT_20914, FOMMEDRAFT_93442; 5'/3'-nucleotidase: FOMMEDRAFT_111950, FOMMEDRAFT_142337; 5'-deoxynucleotidase: FOMMEDRAFT_130640.
dCMP <=> dCDP. ATP + dCMP <=> ADP + dCDP (R01665, EC 2.7.4.14). Catalysed by UMP-CMP kinase: FOMMEDRAFT_139031.
2'-Deoxy-5-hydroxymethylcytidine-5'-diphosphate => 2'-Deoxy-5-hydroxymethylcytidine-5'-triphosphate. 2'-Deoxy-5-hydroxymethylcytidine-5'-diphosphate + ATP <=> 2'-Deoxy-5-hydroxymethylcytidine-5'-triphosphate + ADP (R00139, EC 2.7.4.6). Catalysed by nucleoside-diphosphate kinase: FOMMEDRAFT_139224.
Deoxycytidine => Deoxyuridine. Deoxycytidine + H2O <=> Deoxyuridine + Ammonia (R02485, EC 3.5.4.5). Catalysed by cytidine deaminase: FOMMEDRAFT_159706.
Cytidine => CMP. GTP + Cytidine <=> GDP + CMP (R00517, EC 2.7.1.48). Catalysed by uridine kinase: FOMMEDRAFT_77309.
Cytidine => CMP. dATP + Cytidine <=> dADP + CMP (R01548). Catalysed by uridine kinase: FOMMEDRAFT_77309.
Cytidine => Uridine. Cytidine + H2O <=> Uridine + Ammonia (R01878, EC 3.5.4.5). Catalysed by cytidine deaminase: FOMMEDRAFT_159706.
Cytidine => CMP. dGTP + Cytidine <=> dGDP + CMP (R02091). Catalysed by uridine kinase: FOMMEDRAFT_77309.
Cytidine => CMP. dCTP + Cytidine <=> dCDP + CMP (R02371). Catalysed by uridine kinase: FOMMEDRAFT_77309.
Cytidine => CMP. dUTP + Cytidine <=> dUDP + CMP (R02372). Catalysed by uridine kinase: FOMMEDRAFT_77309.
CTP => CDP. CTP + H2O <=> CDP + Orthophosphate (R00569, EC 3.6.1.5). Catalysed by Golgi apyrase: FOMMEDRAFT_46305.
5-Methylcytosine => Thymine. 5-Methylcytosine + H2O <=> Thymine + Ammonia (R01411, EC 3.5.4.1). Catalysed by cytosine/creatinine deaminase: FOMMEDRAFT_24695.
Pseudouridine => Pseudouridine 5'-phosphate. ATP + Pseudouridine <=> ADP + Pseudouridine 5'-phosphate (R03315, EC 2.7.1.83). Catalysed by pseudouridylate synthase / pseudouridine kinase: FOMMEDRAFT_133422.
3'-UMP => Uridine. 3'-UMP + H2O <=> Uridine + Orthophosphate (R01877, EC 3.1.3.6). Catalysed by 5'/3'-nucleotidase: FOMMEDRAFT_111950, FOMMEDRAFT_142337.
3'-CMP => Cytidine. 3'-CMP + H2O <=> Cytidine + Orthophosphate (R02370, EC 3.1.3.6). Catalysed by 5'/3'-nucleotidase: FOMMEDRAFT_111950, FOMMEDRAFT_142337.

## Modules complete in this genome
Pyrimidine ribonucleotide biosynthesis, UMP => UDP/UTP,CDP/CTP (M00052)
Deoxyribonucleotide biosynthesis, ADP/GDP/CDP/UDP => dATP/dGTP/dCTP/dUTP (M00053)
Pyrimidine deoxyribonucleotide biosynthesis, UDP => dTTP (M00938)
